Selenocysteinyl-tRNA(Sec) biosynthesis in Microbacterium aerolatum

Class: Aminoacyl-tRNA biosynthesis. Proteins placed by automatic annotation (unreviewed entries).

Sub-pathway: L-seryl-tRNA(Sec) from L-serine and tRNA(Sec)
Step 1 of 1: serine--tRNA ligase (EC 6.1.1.11). Genes: serS (MAE01_06300, A0A511AB96)
  tRNA(Ser) + L-serine + ATP = L-seryl-tRNA(Ser) + AMP + diphosphate + H(+) [RHEA:12292]
  tRNA(Sec) + L-serine + ATP = L-seryl-tRNA(Sec) + AMP + diphosphate + H(+) [RHEA:42580]
